Organism: Kingella kingae ATCC 23330. Proteins placed by automatic annotation (unreviewed entries).

Sub-pathway: (S)-dihydroorotate from bicarbonate
Step 1 of 3: carbamoyl-phosphate synthase (glutamine-hydrolyzing) (EC 6.3.5.5); glutaminase (EC 3.5.1.2). Genes: carA (HMPREF0476_0231, F5S4U8)
  hydrogencarbonate + L-glutamine + 2 ATP + H2O = carbamoyl phosphate + L-glutamate + 2 ADP + phosphate + 2 H(+) [RHEA:18633]
  L-glutamine + H2O = L-glutamate + NH4(+) [RHEA:15889]
Step 1 of 3: carbamoyl-phosphate synthase (glutamine-hydrolyzing) (EC 6.3.5.5); carbamoyl-phosphate synthase (ammonia) (EC 6.3.4.16). Genes: carB (HMPREF0476_0237, F5S4V4)
  hydrogencarbonate + L-glutamine + 2 ATP + H2O = carbamoyl phosphate + L-glutamate + 2 ADP + phosphate + 2 H(+) [RHEA:18633]
  hydrogencarbonate + NH4(+) + 2 ATP = carbamoyl phosphate + 2 ADP + phosphate + 2 H(+) [RHEA:18029]
Step 2 of 3: aspartate carbamoyltransferase (EC 2.1.3.2). Genes: pyrB (HMPREF0476_0524, F5S5P1)
  carbamoyl phosphate + L-aspartate = N-carbamoyl-L-aspartate + phosphate + H(+) [RHEA:20013]
Step 3 of 3: dihydroorotase (EC 3.5.2.3). Genes: pyrC (HMPREF0476_0504, F5S5M1)
  (S)-dihydroorotate + H2O = N-carbamoyl-L-aspartate + H(+) [RHEA:24296]

Sub-pathway: orotate from (S)-dihydroorotate (quinone route)
Step 1 of 1: dihydroorotate dehydrogenase (quinone) (EC 1.3.5.2). Genes: pyrD (HMPREF0476_0511, F5S5M8)
  (S)-dihydroorotate + a quinone = orotate + a quinol [RHEA:30187]

Sub-pathway: UMP from orotate
Step 1 of 2: orotate phosphoribosyltransferase (EC 2.4.2.10). Genes: pyrE (HMPREF0476_0643, F5S610)
  orotidine 5'-phosphate + diphosphate = orotate + 5-phospho-alpha-D-ribose 1-diphosphate [RHEA:10380]
Step 2 of 2: orotidine-5'-phosphate decarboxylase (EC 4.1.1.23). Genes: pyrF (HMPREF0476_0886, F5S6Q3)
  orotidine 5'-phosphate + H(+) = UMP + CO2 [RHEA:11596]

Pathway: UMP biosynthesis via de novo pathway (pyrimidine metabolism) in Kingella kingae ATCC 23330.
